# Sulfur relay system - Rhizobium indigoferae
KEGG pathway rif04122
Organism: Rhizobium indigoferae (Prokaryotes > Bacteria > Alphaproteobacteria > Rhizobium)
Projected from a reference pathway through KEGG orthologs, so not all of it need apply to this organism.
Class: Genetic Information Processing > Folding, sorting and degradation

Ubiquitin and ubiquitin-like proteins (Ubls) are signalling messengers that control many cellular functions, such as cell proliferation, apoptosis, and DNA repair. It is suggested that Ub-protein modification evolved from prokaryotic sulfurtransfer systems. Molybdenum cofactor (Moco) and thiamin are sulfur-containing cofactors whose biosynthesis includes a key sulfur transfer step that uses unique sulfur carrier proteins, MoaD and ThiS. Ubiquitin, MoaD, and ThiS are all structurally related proteins whose C-termini are activated through adenylation by homologous E1-like enzymes. s2T biosynthesis may share similar chemistry with Moco and thiamin synthesis. In Saccharomyces cerevisiae, Urm1 and Uba4 function as part of a ubl protein conjugation system, though they have sequence homology to bacterial sulfur-transfer enzymes and the ability to function in sulfur transfer.

Interactions and regulation (reference wiring, genes placed by orthology):
U5G49_002131 [iscS] activates sseA.
U5G49_002131 [iscS] activates U5G49_004014 [tusA].
moaD activates U5G49_001271 [MOCS2B].

Genes:
U5G49_002131: cysteine desulfurase family protein [K04487; EC 2.8.1.7]
sseA (U5G49_001588): 3-mercaptopyruvate sulfurtransferase [K01011; EC 2.8.1.1, 2.8.1.2]
U5G49_004014: sulfurtransferase TusA family protein [K04085; EC 2.8.1.-]
mnmA (U5G49_003570): tRNA 2-thiouridine(34) synthase MnmA [K00566; EC 2.8.1.13]
U5G49_001271: molybdenum cofactor biosynthesis protein MoaE [K03635; EC 2.8.1.12]
moaA (U5G49_002263): GTP 3',8-cyclase MoaA [K03639; EC 4.1.99.22]
moaD (U5G49_001272): molybdopterin converting factor subunit 1 [K03636]
moaC (U5G49_002042): cyclic pyranopterin monophosphate synthase MoaC [K03637; EC 4.6.1.17]
moaB (U5G49_000561): molybdenum cofactor biosynthesis protein B [K03638; EC 2.7.7.75]

Compounds on the reference map, across all species:
S-Adenosyl-L-methionine; L-Alanine; GTP; L-Cysteine; Thiamine; tRNA uridine; O-Acetyl-L-serine; Molybdopterin; tRNA containing 2-thiouridine; Molybdoenzyme molybdenum cofactor; Precursor Z

Related pathways:
Cysteine and methionine metabolism; Thiamine metabolism; Folate biosynthesis
